GDP-L-fucose biosynthesis via de novo pathway in Cohnella terricola

Class: Nucleotide-sugar biosynthesis. Proteins placed by automatic annotation (unreviewed entries).

Sub-pathway: GDP-L-fucose from GDP-alpha-D-mannose
Step 2 of 2: GDP-L-fucose synthase (EC 1.1.1.271). Genes: fcl (FPZ45_19145, A0A559JB23)
  GDP-beta-L-fucose + NADP(+) = GDP-4-dehydro-alpha-D-rhamnose + NADPH + H(+) [RHEA:18885]
